Clusters of the STRING functional association network
Organism: Lodderomyces parapsilosis CDC317

Regulation of establishment or maintenance of bipolar cell polarity, and Budding cell apical bud growth: G8B7X2_CANPC, G8BCU3_CANPC, G8BD18_CANPC, G8BDH4_CANPC, G8BDW8_CANPC, G8BG10_CANPC
Peptidyl-threonine modification, and Kelch motif: G8B5Z3_CANPC, G8B7D0_CANPC, G8BCL0_CANPC, G8BCR9_CANPC, G8BCW2_CANPC
Mixed, incl. MTOR signalling, and Amino acids regulate mTORC1: G8B4Q7_CANPC, G8B5E8_CANPC, G8B5S9_CANPC, G8B6C5_CANPC, G8B758_CANPC, G8B7J6_CANPC, G8B7Z2_CANPC, G8B844_CANPC, G8B8E8_CANPC, G8B8J8_CANPC, G8B8K5_CANPC, G8B8L0_CANPC, G8B8Y1_CANPC, G8B989_CANPC, G8B9P1_CANPC, G8BA31_CANPC, G8BAI1_CANPC, G8BAK9_CANPC, G8BAM9_CANPC, G8BBH9_CANPC, G8BBR9_CANPC, G8BBT8_CANPC, G8BC26_CANPC, G8BCR7_CANPC, G8BCS9_CANPC, G8BD59_CANPC, G8BD69_CANPC, G8BED5_CANPC, G8BEK2_CANPC, G8BEV3_CANPC, G8BF41_CANPC, G8BFB8_CANPC, G8BFY4_CANPC, G8BG36_CANPC, G8BG74_CANPC, G8BGC4_CANPC, G8BGF2_CANPC, G8BGM6_CANPC, G8BGT0_CANPC, G8BHE7_CANPC, G8BHL0_CANPC, G8BHT7_CANPC, G8BIB6_CANPC, G8BIL1_CANPC, G8BJC2_CANPC, G8BJF7_CANPC, G8BJF8_CANPC, G8BJL8_CANPC, G8BJQ6_CANPC, G8BK35_CANPC, G8BKC3_CANPC, G8BL57_CANPC, G8BL77_CANPC
Mixed, incl. Amino acids regulate mTORC1, and L-glutamine transmembrane transporter activity: G8B5S9_CANPC, G8B6C5_CANPC, G8B758_CANPC, G8B7J6_CANPC, G8B844_CANPC, G8B8E8_CANPC, G8B8Y1_CANPC, G8B989_CANPC, G8BA31_CANPC, G8BAI1_CANPC, G8BAM9_CANPC, G8BBT8_CANPC, G8BC26_CANPC, G8BCS9_CANPC, G8BD59_CANPC, G8BEK2_CANPC, G8BFB8_CANPC, G8BFY4_CANPC, G8BG74_CANPC, G8BGC4_CANPC, G8BHE7_CANPC, G8BHL0_CANPC, G8BJC2_CANPC, G8BJF8_CANPC, G8BJL8_CANPC, G8BJQ6_CANPC, G8BL77_CANPC
Amino acids regulate mTORC1, and Regulation of TP53 Degradation: G8B5S9_CANPC, G8B6C5_CANPC, G8B758_CANPC, G8B844_CANPC, G8B8E8_CANPC, G8B989_CANPC, G8BAI1_CANPC, G8BAM9_CANPC, G8BBT8_CANPC, G8BC26_CANPC, G8BCS9_CANPC, G8BD59_CANPC, G8BEK2_CANPC, G8BFB8_CANPC, G8BFY4_CANPC, G8BG74_CANPC, G8BGC4_CANPC, G8BHE7_CANPC, G8BJC2_CANPC, G8BJL8_CANPC, G8BJQ6_CANPC, G8BL77_CANPC
Regulation of TOR signaling, and Peptidase S26A, signal peptidase I: G8B5S9_CANPC, G8B6C5_CANPC, G8B758_CANPC, G8B844_CANPC, G8B8E8_CANPC, G8BAI1_CANPC, G8BBT8_CANPC, G8BC26_CANPC, G8BEK2_CANPC, G8BGC4_CANPC, G8BHE7_CANPC, G8BJC2_CANPC, G8BJQ6_CANPC
GATOR1 complex, and Positive regulation of TOR signaling: G8B758_CANPC, G8B844_CANPC, G8BAI1_CANPC, G8BBT8_CANPC, G8BEK2_CANPC, G8BGC4_CANPC
Cellular response to amino acid stimulus, and TSC1-TSC2 complex: G8B8E8_CANPC, G8BC26_CANPC, G8BHE7_CANPC, G8BJC2_CANPC, G8BJQ6_CANPC
TORC2 complex: G8BAM9_CANPC, G8BFB8_CANPC, G8BG74_CANPC, G8BJL8_CANPC, G8BL77_CANPC
Mixed, incl. Energy dependent regulation of mTOR by LKB1-AMPK, and PPM-type phosphatase-like domain: G8B4Q7_CANPC, G8B5E8_CANPC, G8B7Z2_CANPC, G8B8J8_CANPC, G8B8K5_CANPC, G8B8L0_CANPC, G8B9P1_CANPC, G8BAK9_CANPC, G8BBH9_CANPC, G8BBR9_CANPC, G8BCR7_CANPC, G8BD69_CANPC, G8BED5_CANPC, G8BEV3_CANPC, G8BF41_CANPC, G8BG36_CANPC, G8BGF2_CANPC, G8BGM6_CANPC, G8BGT0_CANPC, G8BHT7_CANPC, G8BIB6_CANPC, G8BIL1_CANPC, G8BK35_CANPC, G8BKC3_CANPC, G8BL57_CANPC
Energy dependent regulation of mTOR by LKB1-AMPK, and Serine/threonine-protein kinase Atg1-like: G8B4Q7_CANPC, G8B9P1_CANPC, G8BAK9_CANPC, G8BBH9_CANPC, G8BCR7_CANPC, G8BD69_CANPC, G8BED5_CANPC, G8BF41_CANPC, G8BGT0_CANPC, G8BIB6_CANPC, G8BL57_CANPC
AMPK inhibits chREBP transcriptional activation activity, and CaM pathway: G8B4Q7_CANPC, G8B9P1_CANPC, G8BAK9_CANPC, G8BGT0_CANPC, G8BIB6_CANPC
Mixed, incl. PPM-type phosphatase-like domain, and Phosphorelay response regulator activity: G8B7Z2_CANPC, G8B8J8_CANPC, G8B8L0_CANPC, G8BBR9_CANPC, G8BG36_CANPC, G8BGF2_CANPC, G8BGM6_CANPC, G8BHT7_CANPC, G8BIL1_CANPC, G8BKC3_CANPC
Peptidyl-serine dephosphorylation, and Phosphorelay response regulator activity: G8B7Z2_CANPC, G8BG36_CANPC, G8BGF2_CANPC, G8BIL1_CANPC, G8BKC3_CANPC
Mixed, incl. Protein serine/threonine phosphatase complex, and Cyclin A/B1/B2 associated events during G2/M transition: G8B6G1_CANPC, G8B7I6_CANPC, G8B7P7_CANPC, G8B807_CANPC, G8B8M4_CANPC, G8B8Q9_CANPC, G8BB98_CANPC, G8BBJ0_CANPC, G8BCY5_CANPC, G8BDD7_CANPC, G8BF63_CANPC, G8BFH4_CANPC, G8BGJ3_CANPC, G8BGV7_CANPC, G8BGY9_CANPC, G8BI08_CANPC, G8BI90_CANPC, G8BIJ9_CANPC, G8BK64_CANPC, G8BKN3_CANPC, G8BKT6_CANPC, G8BKT8_CANPC, G8BL50_CANPC
Magnesium-dependent protein serine/threonine phosphatase complex, and Cyclin A/B1/B2 associated events during G2/M transition: G8B6G1_CANPC, G8B7I6_CANPC, G8B7P7_CANPC, G8B807_CANPC, G8BB98_CANPC, G8BBJ0_CANPC, G8BCY5_CANPC, G8BF63_CANPC, G8BFH4_CANPC, G8BGJ3_CANPC, G8BGV7_CANPC, G8BGY9_CANPC, G8BIJ9_CANPC, G8BKT8_CANPC
Mixed, incl. PTPA superfamily, and Serine/Threonine protein phosphatase PP2A-like: G8B6G1_CANPC, G8B7P7_CANPC, G8B807_CANPC, G8BBJ0_CANPC, G8BFH4_CANPC, G8BGV7_CANPC, G8BIJ9_CANPC
Cyclin A/B1/B2 associated events during G2/M transition: G8B7I6_CANPC, G8BB98_CANPC, G8BCY5_CANPC, G8BF63_CANPC, G8BGY9_CANPC, G8BKT8_CANPC
Re-entry into mitotic cell cycle, and Transcriptional Regulation by E2F6: G8B8M4_CANPC, G8B8Q9_CANPC, G8BK64_CANPC, G8BKN3_CANPC, G8BKT6_CANPC
Mixed, incl. WSC domain, and Translesion synthesis by POLI: G8B4U9_CANPC, G8B4Z5_CANPC, G8B580_CANPC, G8B5U6_CANPC, G8B838_CANPC, G8B8G4_CANPC, G8B8V4_CANPC, G8B8W6_CANPC, G8B9H1_CANPC, G8BA60_CANPC, G8BA77_CANPC, WSC1, G8BC93_CANPC, G8BCU5_CANPC, G8BD43_CANPC, G8BE35_CANPC, G8BF65_CANPC, G8BFH0_CANPC, G8BFQ7_CANPC, G8BFU4_CANPC, G8BHC2_CANPC, G8BHK7_CANPC, G8BHL3_CANPC, G8BL07_CANPC, G8BL49_CANPC
Mixed, incl. WSC domain, and Translesion synthesis by POLI: G8B4U9_CANPC, G8B580_CANPC, G8B5U6_CANPC, G8B838_CANPC, G8B8G4_CANPC, G8B8V4_CANPC, G8B9H1_CANPC, G8BA60_CANPC, G8BA77_CANPC, WSC1, G8BCU5_CANPC, G8BD43_CANPC, G8BE35_CANPC, G8BF65_CANPC, G8BFH0_CANPC, G8BFQ7_CANPC, G8BHC2_CANPC, G8BHK7_CANPC, G8BL07_CANPC, G8BL49_CANPC
Mixed, incl. WSC domain, and Translesion synthesis by POLI: G8B4U9_CANPC, G8B580_CANPC, G8B5U6_CANPC, G8B838_CANPC, G8BA60_CANPC, G8BA77_CANPC, WSC1, G8BCU5_CANPC, G8BD43_CANPC, G8BE35_CANPC, G8BF65_CANPC, G8BFH0_CANPC, G8BFQ7_CANPC, G8BHC2_CANPC, G8BL49_CANPC
Mixed, incl. WSC domain, and dUMP metabolic process: G8B4U9_CANPC, G8B580_CANPC, G8B5U6_CANPC, G8BA77_CANPC, WSC1, G8BD43_CANPC, G8BE35_CANPC, G8BF65_CANPC, G8BHC2_CANPC, G8BL49_CANPC
Mixed, incl. dUMP metabolic process, and WSC domain: G8B4U9_CANPC, G8B5U6_CANPC, G8BD43_CANPC, G8BHC2_CANPC, G8BL49_CANPC
Mixed, incl. SAGA complex, and Ubiquitin-dependent endocytosis: HGT10, G8B4U1_CANPC, G8B528_CANPC, G8B5D5_CANPC, G8B5V6_CANPC, G8B6I8_CANPC, G8B6L4_CANPC, G8B6L8_CANPC, G8B6Q7_CANPC, G8B720_CANPC, G8B767_CANPC, G8B8J6_CANPC, G8B8N1_CANPC, G8B8P3_CANPC, G8B8Q3_CANPC, G8B9M1_CANPC, G8BA56_CANPC, G8BAB5_CANPC, G8BAG1_CANPC, G8BAH5_CANPC, G8BAL8_CANPC, G8BAS6_CANPC, G8BAU2_CANPC, SGF11, MRR1, SUS1, G8BBV5_CANPC, G8BC58_CANPC, G8BC83_CANPC, G8BCA2_CANPC, G8BCU7_CANPC, G8BCW0_CANPC, G8BDR4_CANPC, G8BE72_CANPC, G8BEK7_CANPC, G8BEN3_CANPC, G8BEV4_CANPC, G8BEX6_CANPC, G8BFA1_CANPC, G8BFS8_CANPC, G8BFS9_CANPC, G8BG52_CANPC, G8BG77_CANPC, G8BHA3_CANPC, G8BHN5_CANPC, G8BHX1_CANPC, PGA62, G8BJS4_CANPC, G8BJX9_CANPC, G8BKM9_CANPC, G8BKT1_CANPC, G8BKV7_CANPC
Mixed, incl. SAGA complex, and Glycerol transmembrane transport: HGT10, G8B4U1_CANPC, G8B528_CANPC, G8B5D5_CANPC, G8B5V6_CANPC, G8B6I8_CANPC, G8B6L8_CANPC, G8B767_CANPC, G8B8J6_CANPC, G8B8P3_CANPC, G8B9M1_CANPC, G8BAB5_CANPC, G8BAU2_CANPC, SGF11, MRR1, SUS1, G8BBV5_CANPC, G8BC83_CANPC, G8BDR4_CANPC, G8BE72_CANPC, G8BEK7_CANPC, G8BEN3_CANPC, G8BEX6_CANPC, G8BG52_CANPC, G8BG77_CANPC, G8BHN5_CANPC, G8BHX1_CANPC, G8BJX9_CANPC, G8BKV7_CANPC
SAGA complex, and Fusaric acid resistance protein-like: G8B528_CANPC, G8B5D5_CANPC, G8B5V6_CANPC, G8B6I8_CANPC, G8B6L8_CANPC, G8B767_CANPC, G8B8P3_CANPC, G8BAB5_CANPC, G8BAU2_CANPC, SGF11, SUS1, G8BC83_CANPC, G8BDR4_CANPC, G8BEK7_CANPC, G8BEN3_CANPC, G8BEX6_CANPC, G8BG52_CANPC, G8BHN5_CANPC, G8BHX1_CANPC, G8BJX9_CANPC, G8BKV7_CANPC
SAGA complex, and Fusaric acid resistance protein-like: G8B528_CANPC, G8B5V6_CANPC, G8B6L8_CANPC, G8B767_CANPC, G8B8P3_CANPC, G8BAB5_CANPC, G8BAU2_CANPC, SGF11, SUS1, G8BDR4_CANPC, G8BEK7_CANPC, G8BEN3_CANPC, G8BEX6_CANPC, G8BG52_CANPC, G8BJX9_CANPC, G8BKV7_CANPC
SAGA complex: G8B528_CANPC, G8B767_CANPC, G8B8P3_CANPC, G8BAB5_CANPC, SGF11, SUS1, G8BDR4_CANPC, G8BEK7_CANPC, G8BEX6_CANPC, G8BG52_CANPC, G8BJX9_CANPC
Histone H3-K9 acetylation, and Zinc finger, ZZ-type superfamily: G8B8P3_CANPC, G8BAB5_CANPC, G8BDR4_CANPC, G8BEK7_CANPC, G8BG52_CANPC
Mixed, incl. Ubiquitin-dependent endocytosis, and PXA domain: G8B6L4_CANPC, G8B6Q7_CANPC, G8B720_CANPC, G8B8N1_CANPC, G8B8Q3_CANPC, G8BA56_CANPC, G8BAG1_CANPC, G8BAH5_CANPC, G8BAL8_CANPC, G8BAS6_CANPC, G8BC58_CANPC, G8BCA2_CANPC, G8BCU7_CANPC, G8BCW0_CANPC, G8BEV4_CANPC, G8BFA1_CANPC, G8BFS8_CANPC, G8BFS9_CANPC, G8BHA3_CANPC, PGA62, G8BJS4_CANPC, G8BKM9_CANPC, G8BKT1_CANPC
Mixed, incl. Axon guidance, and CoA-binding: G8B6L4_CANPC, G8B6Q7_CANPC, G8BAG1_CANPC, G8BAL8_CANPC, G8BAS6_CANPC, G8BCA2_CANPC, G8BCW0_CANPC, G8BEV4_CANPC, G8BFS8_CANPC, G8BFS9_CANPC, G8BHA3_CANPC, PGA62
Mixed, incl. CoA-binding, and RNA polymerase III general transcription initiation factor activity: G8B6L4_CANPC, G8B6Q7_CANPC, G8BAS6_CANPC, G8BCW0_CANPC, G8BEV4_CANPC
Ubiquitin-dependent endocytosis: G8B8Q3_CANPC, G8BA56_CANPC, G8BCU7_CANPC, G8BJS4_CANPC, G8BKM9_CANPC
Cyclin PHO80-like, and SPX domain: G8B4W6_CANPC, PCL5, G8B6G2_CANPC, G8B6V1_CANPC, G8B7Q4_CANPC, G8B7S8_CANPC, G8B8A8_CANPC, G8B8J7_CANPC, GCN4, G8BBY1_CANPC, G8BCG4_CANPC, G8BD28_CANPC, G8BD97_CANPC, G8BDQ5_CANPC, G8BDX1_CANPC, G8BG56_CANPC, G8BG79_CANPC, PCL1, G8BHV2_CANPC, G8BHY5_CANPC, G8BIR9_CANPC, G8BJ02_CANPC, G8BJZ4_CANPC
Cyclin PHO80-like, and SPX domain: G8B4W6_CANPC, PCL5, G8B6G2_CANPC, G8B6V1_CANPC, G8B7Q4_CANPC, GCN4, G8BBY1_CANPC, G8BCG4_CANPC, G8BD97_CANPC, G8BDQ5_CANPC, G8BDX1_CANPC, G8BG56_CANPC, G8BG79_CANPC, PCL1, G8BIR9_CANPC
SPX domain, and PHO85 cyclin 1/2/9: G8B4W6_CANPC, G8B6G2_CANPC, G8B7Q4_CANPC, G8BBY1_CANPC, G8BCG4_CANPC, G8BDQ5_CANPC, G8BDX1_CANPC, G8BG79_CANPC, PCL1, G8BIR9_CANPC
Glycerophosphodiester phosphodiesterase domain, and Regulation of spindle assembly: G8B4W6_CANPC, G8B6G2_CANPC, G8BCG4_CANPC, G8BDX1_CANPC, G8BG79_CANPC
Inorganic phosphate transmembrane transporter activity: G8B7S8_CANPC, G8B8A8_CANPC, G8B8J7_CANPC, G8BD28_CANPC, G8BHY5_CANPC
RNA Polymerase II Transcription Elongation, and Nucleosome core: G8B5I9_CANPC, G8B5W7_CANPC, G8B5W9_CANPC, G8B633_CANPC, G8B681_CANPC, G8B7C9_CANPC, G8B7Y4_CANPC, G8B857_CANPC, G8B889_CANPC, G8B890_CANPC, G8B8S1_CANPC, G8B963_CANPC, G8B9I1_CANPC, G8BB23_CANPC, G8BCI6_CANPC, G8BCN9_CANPC, G8BDU6_CANPC, RPO21, G8BF60_CANPC, G8BFP5_CANPC, G8BGI8_CANPC, G8BGN1_CANPC, G8BH94_CANPC, G8BHE9_CANPC, G8BHS2_CANPC, G8BJN0_CANPC, G8BJQ9_CANPC, G8BJR7_CANPC, G8BJS8_CANPC, G8BKF0_CANPC, G8BKS2_CANPC
